Organism: Pedobacter caeni. Proteins placed by automatic annotation (unreviewed entries).

Sub-pathway: glycine from L-serine
Step 1 of 1: glycine hydroxymethyltransferase (EC 2.1.2.1). Genes: glyA (SAMN04488522_11088, A0A1M5PTM6)
  (6R)-5,10-methylene-5,6,7,8-tetrahydrofolate + glycine + H2O = (6S)-5,6,7,8-tetrahydrofolate + L-serine [RHEA:15481]

Pathway: glycine biosynthesis (amino-acid biosynthesis) in Pedobacter caeni.
